Pathway: Limonene and pinene degradation - Rhodopseudomonas boonkerdii
KEGG pathway rbk00903
Organism: Rhodopseudomonas boonkerdii (Prokaryotes > Bacteria > Alphaproteobacteria > Rhodopseudomonas)
The steps and any description are KEGG's general ones. This genome's genes are matched to them by orthology.
Class: Metabolism > Metabolism of terpenoids and polyketides

[Reactions]
  Perillyl aldehyde => Perillic acid. Perillyl aldehyde + H2O + NAD+ <=> Perillic acid + NADH + H+ (R06366, EC 1.2.1.3). Catalysed by aldehyde dehydrogenase (NAD+): E0H22_07855, E0H22_09575.
  (R)-Limonene => Limonene-1,2-epoxide. (R)-Limonene + NADH + Oxygen + H+ <=> Limonene-1,2-epoxide + NAD+ + H2O (R06398, EC 1.14.13.107). Catalysed by limonene 1,2-monooxygenase: E0H22_24760.
  (S)-Limonene => (4S)-Limonene-1,2-epoxide. (S)-Limonene + NADH + H+ + Oxygen <=> (4S)-Limonene-1,2-epoxide + NAD+ + H2O (R09385, EC 1.14.13.107). Catalysed by limonene 1,2-monooxygenase: E0H22_24760.
  (S)-Limonene => (4S)-Limonene-1,2-epoxide. (S)-Limonene + NADPH + Oxygen + H+ <=> (4S)-Limonene-1,2-epoxide + NADP+ + H2O (R09389, EC 1.14.13.107). Catalysed by limonene 1,2-monooxygenase: E0H22_24760.
  (R)-Limonene => Limonene-1,2-epoxide. (R)-Limonene + NADPH + Oxygen + H+ <=> Limonene-1,2-epoxide + NADP+ + H2O (R09393, EC 1.14.13.107). Catalysed by limonene 1,2-monooxygenase: E0H22_24760.
